# Protein biosynthesis > ribosome biogenesis > large ribosomal subunit (LSU) > LSU proteome > component eL8

Organism: Arabidopsis thaliana
Source: MapMan bin assignment (MapMan store resource 532)

Genes assigned to this bin (2):
- AT2G47610 (Ribosomal protein L7Ae/L30e/S12e/Gadd45 family protein)
- AT3G62870 (Ribosomal protein L7Ae/L30e/S12e/Gadd45 family protein)

Identifier: 17.1.2.1.8
Parent bin: Protein biosynthesis > ribosome biogenesis > large ribosomal subunit (LSU) > LSU proteome
